AMP biosynthesis via salvage pathway in Serendipita vermifera MAFF 305830

Class: Purine metabolism. Proteins placed by automatic annotation (unreviewed entries).

Sub-pathway: AMP from adenine
Step 1 of 1: adenine phosphoribosyltransferase (EC 2.4.2.7). Genes: M408DRAFT_104977 (A0A0C3AMV2)
  AMP + diphosphate = 5-phospho-alpha-D-ribose 1-diphosphate + adenine [RHEA:16609]

Sub-pathway: AMP from adenosine
Step 1 of 1: adenosine kinase (EC 2.7.1.20). Genes: M408DRAFT_27283 (A0A0C2X489)
  adenosine + ATP = AMP + ADP + H(+) [RHEA:20824]
